A KEGG organism pathway
Organism: Micropruina glycogenica (Prokaryotes > Bacteria > Actinomycetota > Micropruina)
Derived from the reference map by orthology, which does not show that the pathway is active here.

Reaction sequence 1
(1) Pyruvate => (S)-2-Acetolactate. (S)-2-Acetolactate + CO2 <=> 2 Pyruvate (R00226, EC 2.2.1.6). Catalysed by acetolactate synthase I/II/III large subunit: ilvB (MPLG2_1711); acetolactate synthase I/III small subunit: ilvH (MPLG2_1710).
(2) (S)-2-Acetolactate <=> 3-Hydroxy-3-methyl-2-oxobutanoic acid (R05071, EC 1.1.1.86). Catalysed by ketol-acid reductoisomerase: ilvC (MPLG2_1709).
(3) 3-Hydroxy-3-methyl-2-oxobutanoic acid <=> (R)-2,3-Dihydroxy-3-methylbutanoate. (R)-2,3-Dihydroxy-3-methylbutanoate + NADP+ <=> 3-Hydroxy-3-methyl-2-oxobutanoic acid + NADPH + H+ (R04440, EC 1.1.1.86). Catalysed by ketol-acid reductoisomerase: ilvC.
* Alternative to steps 2-3: (S)-2-Acetolactate => (R)-2,3-Dihydroxy-3-methylbutanoate. (R)-2,3-Dihydroxy-3-methylbutanoate + NADP+ <=> (S)-2-Acetolactate + NADPH + H+ (R04439, EC 1.1.1.86). Catalysed by ketol-acid reductoisomerase: ilvC.
(4) (R)-2,3-Dihydroxy-3-methylbutanoate => 3-Methyl-2-oxobutanoic acid. (R)-2,3-Dihydroxy-3-methylbutanoate <=> 3-Methyl-2-oxobutanoic acid + H2O (R04441, EC 4.2.1.9). Catalysed by dihydroxy-acid dehydratase: ilvD (MPLG2_3236).
(5) 3-Methyl-2-oxobutanoic acid => L-Valine. L-Valine + 2-Oxoglutarate <=> 3-Methyl-2-oxobutanoic acid + L-Glutamate (R01214, EC 2.6.1.42). Catalysed by branched-chain amino acid aminotransferase: ilvE (MPLG2_1698), ilvE (MPLG2_3717).
(6) New starting compound: 2-Oxobutanoate => (S)-2-Aceto-2-hydroxybutanoate. Pyruvate + 2-Oxobutanoate <=> (S)-2-Aceto-2-hydroxybutanoate + CO2 (R08648, EC 2.2.1.6). Catalysed by acetolactate synthase I/II/III large subunit: ilvB; acetolactate synthase I/III small subunit: ilvH.
(7) (S)-2-Aceto-2-hydroxybutanoate <=> (R)-3-Hydroxy-3-methyl-2-oxopentanoate (R05069, EC 1.1.1.86). Catalysed by ketol-acid reductoisomerase: ilvC.
(8) (R)-3-Hydroxy-3-methyl-2-oxopentanoate <=> (R)-2,3-Dihydroxy-3-methylpentanoate. (R)-2,3-Dihydroxy-3-methylpentanoate + NADP+ <=> (R)-3-Hydroxy-3-methyl-2-oxopentanoate + NADPH + H+ (R05068, EC 1.1.1.86). Catalysed by ketol-acid reductoisomerase: ilvC.
(9) (R)-2,3-Dihydroxy-3-methylpentanoate => (S)-3-Methyl-2-oxopentanoic acid. (R)-2,3-Dihydroxy-3-methylpentanoate <=> (S)-3-Methyl-2-oxopentanoic acid + H2O (R05070, EC 4.2.1.9). Catalysed by dihydroxy-acid dehydratase: ilvD.
(10) (S)-3-Methyl-2-oxopentanoic acid => L-Isoleucine. L-Isoleucine + 2-Oxoglutarate <=> (S)-3-Methyl-2-oxopentanoic acid + L-Glutamate (R02199, EC 2.6.1.42). Catalysed by branched-chain amino acid aminotransferase: ilvE.

Reaction sequence 2
(1) 3-Methyl-2-oxobutanoic acid + Acetyl-CoA => alpha-Isopropylmalate. alpha-Isopropylmalate + CoA <=> Acetyl-CoA + 3-Methyl-2-oxobutanoic acid + H2O (R01213, EC 2.3.3.13). Catalysed by 2-isopropylmalate synthase: leuA (MPLG2_0768), cimA (MPLG2_1695).
(2) alpha-Isopropylmalate <=> (2R,3S)-3-Isopropylmalate. alpha-Isopropylmalate <=> 2-Isopropylmaleate + H2O (R03968, EC 4.2.1.33). Catalysed by 3-isopropylmalate/(R)-2-methylmalate dehydratase large subunit: leuC (MPLG2_1655); 3-isopropylmalate/(R)-2-methylmalate dehydratase small subunit: leuD (MPLG2_1654). Then: (2R,3S)-3-Isopropylmalate <=> 2-Isopropylmaleate + H2O (R04001, EC 4.2.1.33). Catalysed by 3-isopropylmalate/(R)-2-methylmalate dehydratase large subunit: leuC; 3-isopropylmalate/(R)-2-methylmalate dehydratase small subunit: leuD.
(3) (2R,3S)-3-Isopropylmalate => 4-Methyl-2-oxopentanoate. (2R,3S)-3-Isopropylmalate + NAD+ <=> (2S)-2-Isopropyl-3-oxosuccinate + NADH + H+ (R04426, EC 1.1.1.85). Catalysed by 3-isopropylmalate dehydrogenase: leuB (MPLG2_1699). Then: 4-Methyl-2-oxopentanoate + CO2 <=> (2S)-2-Isopropyl-3-oxosuccinate (R01652). Non-enzymatic.

Reaction sequence 3 (genes listed for only part of it)
(1) Pyruvate => (R)-2-Methylmalate. Reaction R07399. No gene is listed for this step.
(2) (R)-2-Methylmalate => 2-Methylmaleate. (R)-2-Methylmalate <=> 2-Methylmaleate + H2O (R03896, EC 4.2.1.35). Catalysed by 3-isopropylmalate/(R)-2-methylmalate dehydratase large subunit: leuC; 3-isopropylmalate/(R)-2-methylmalate dehydratase small subunit: leuD.
(3) 2-Methylmaleate => D-erythro-3-Methylmalate. 2-Methylmaleate + H2O <=> D-erythro-3-Methylmalate (R03898, EC 4.2.1.35). Catalysed by 3-isopropylmalate/(R)-2-methylmalate dehydratase large subunit: leuC; 3-isopropylmalate/(R)-2-methylmalate dehydratase small subunit: leuD.
(4) D-erythro-3-Methylmalate => 2-Oxobutanoate. 2-Oxobutanoate + CO2 + NADH + H+ <=> D-erythro-3-Methylmalate + NAD+ (R00994, EC 1.1.1.85). Catalysed by 3-isopropylmalate dehydrogenase: leuB.

Further reactions
* L-Threonine => 2-Oxobutanoate. L-Threonine <=> 2-Oxobutanoate + Ammonia (R00996, EC 4.3.1.19). Catalysed by threonine dehydratase: ilvA (MPLG2_2591).
* 3-Methyl-2-oxobutanoic acid <=> L-Valine. L-Valine + Pyruvate <=> 3-Methyl-2-oxobutanoic acid + L-Alanine (R01215, EC 2.6.1.66). Catalysed by alanine-synthesizing transaminase: yfbQ (MPLG2_1980).
* L-Leucine <=> 4-Methyl-2-oxopentanoate. L-Leucine + 2-Oxoglutarate <=> 4-Methyl-2-oxopentanoate + L-Glutamate (R01090, EC 2.6.1.42). Catalysed by branched-chain amino acid aminotransferase: ilvE.

This pathway is Valine, leucine and isoleucine biosynthesis - Micropruina glycogenica.
KEGG pathway mgg00290
Class: Metabolism > Amino acid metabolism

Modules complete in this genome
* Valine/isoleucine biosynthesis, pyruvate => valine / 2-oxobutanoate => isoleucine (M00019)
* Isoleucine biosynthesis, threonine => 2-oxobutanoate => isoleucine (M00570)
* Leucine biosynthesis, 2-oxoisovalerate => 2-oxoisocaproate (M00432)
